# Folate biosynthesis - Mesorhizobium australicum
KEGG pathway mam00790
Organism: Mesorhizobium australicum (Prokaryotes > Bacteria > Alphaproteobacteria > Mesorhizobium)
Genes are placed on KEGG's reference pathway by orthology. The organism may not use every step.
Only part of this genome's gene assignments is listed here.
Class: Metabolism > Metabolism of cofactors and vitamins

PreQ1 biosynthesis, GTP => 7-Aminomethyl-7-deazaguanine (module M00988, complete in this genome):
1) GTP => Formamidopyrimidine nucleoside triphosphate. GTP + H2O <=> Formamidopyrimidine nucleoside triphosphate (R00428, EC 3.5.4.16). Catalysed by GTP cyclohydrolase IA: Mesau_03809.
2) Formamidopyrimidine nucleoside triphosphate => 2,5-Diaminopyrimidine nucleoside triphosphate. Formamidopyrimidine nucleoside triphosphate + H2O <=> 2,5-Diaminopyrimidine nucleoside triphosphate + Formate (R05046, EC 3.5.4.16). Catalysed by GTP cyclohydrolase IA: Mesau_03809.
3) 2,5-Diaminopyrimidine nucleoside triphosphate <=> 2,5-Diamino-6-(5'-triphosphoryl-3',4'-trihydroxy-2'-oxopentyl)-amino-4-oxopyrimidine (R05048, EC 3.5.4.16). Catalysed by GTP cyclohydrolase IA: Mesau_03809.
4) 2,5-Diamino-6-(5'-triphosphoryl-3',4'-trihydroxy-2'-oxopentyl)-amino-4-oxopyrimidine => 7,8-Dihydroneopterin 3'-triphosphate. 7,8-Dihydroneopterin 3'-triphosphate + H2O <=> 2,5-Diamino-6-(5'-triphosphoryl-3',4'-trihydroxy-2'-oxopentyl)-amino-4-oxopyrimidine (R04639, EC 3.5.4.16). Catalysed by GTP cyclohydrolase IA: Mesau_03809.
5) 7,8-Dihydroneopterin 3'-triphosphate => 6-Carboxy-5,6,7,8-tetrahydropterin. 7,8-Dihydroneopterin 3'-triphosphate + H2O <=> 6-Carboxy-5,6,7,8-tetrahydropterin + Acetaldehyde + Triphosphate (R09959, EC 4.1.2.50). Catalysed by 6-pyruvoyltetrahydropterin/6-carboxytetrahydropterin synthase: Mesau_05612.
6) 6-Carboxy-5,6,7,8-tetrahydropterin => 7-Carboxy-7-carbaguanine. 6-Carboxy-5,6,7,8-tetrahydropterin <=> 7-Carboxy-7-carbaguanine + Ammonia (R10002, EC 4.3.99.3). Catalysed by 7-carboxy-7-deazaguanine synthase: Mesau_05611.
7) 7-Carboxy-7-carbaguanine => 7-Cyano-7-carbaguanine. 2 ATP + Ammonia + 7-Carboxy-7-carbaguanine <=> 2 AMP + 2 Diphosphate + 7-Cyano-7-carbaguanine (R09978, EC 6.3.4.20). Catalysed by 7-cyano-7-deazaguanine synthase: Mesau_05613.
8) 7-Cyano-7-carbaguanine => 7-Aminomethyl-7-carbaguanine. 7-Aminomethyl-7-carbaguanine + 2 NADP+ <=> 7-Cyano-7-carbaguanine + 2 NADPH + 2 H+ (R07605, EC 1.7.1.13). Catalysed by 7-cyano-7-deazaguanine reductase: Mesau_04621.

Molybdenum cofactor biosynthesis, GTP => molybdenum cofactor (module M00880, complete in this genome):
1) GTP => (8S)-3',8-Cyclo-7,8-dihydroguanosine 5'-triphosphate. GTP + S-Adenosyl-L-methionine + Reduced acceptor <=> (8S)-3',8-Cyclo-7,8-dihydroguanosine 5'-triphosphate + 5'-Deoxyadenosine + L-Methionine + Acceptor (R09394, EC 4.1.99.22). Catalysed by GTP 3',8-cyclase: Mesau_04102.
2) (8S)-3',8-Cyclo-7,8-dihydroguanosine 5'-triphosphate => Precursor Z. (8S)-3',8-Cyclo-7,8-dihydroguanosine 5'-triphosphate + H2O <=> Precursor Z + Diphosphate (R11372, EC 4.6.1.17). Catalysed by cyclic pyranopterin monophosphate synthase: Mesau_04046.
3) Precursor Z => Molybdopterin. Precursor Z + 2 Thiocarboxy-[sulfur-carrier protein] <=> Molybdopterin + 2 Sulfur-carrier protein (R09395, EC 2.8.1.12). Catalysed by molybdopterin synthase catalytic subunit: Mesau_04767.
4) Molybdopterin => Adenylated molybdopterin. ATP + Molybdopterin <=> Diphosphate + Adenylated molybdopterin (R09726, EC 2.7.7.75). Catalysed by molybdopterin adenylyltransferase: Mesau_05166.
5) Adenylated molybdopterin => Molybdoenzyme molybdenum cofactor. Adenylated molybdopterin + Molybdate <=> Molybdoenzyme molybdenum cofactor + AMP + H2O (R09735, EC 2.10.1.1). Catalysed by molybdopterin molybdotransferase: Mesau_04045.

Tetrahydrofolate biosynthesis, GTP => THF (module M00126, partly present):
1) GTP => Formamidopyrimidine nucleoside triphosphate. Reaction R00428 (Mesau_03809), as in step 1 of module M00988.
2) Formamidopyrimidine nucleoside triphosphate => 2,5-Diaminopyrimidine nucleoside triphosphate. Reaction R05046 (Mesau_03809), as in step 2 of module M00988.
3) 2,5-Diaminopyrimidine nucleoside triphosphate => 2,5-Diamino-6-(5'-triphosphoryl-3',4'-trihydroxy-2'-oxopentyl)-amino-4-oxopyrimidine. Reaction R05048 (Mesau_03809), as in step 3 of module M00988.
4) 2,5-Diamino-6-(5'-triphosphoryl-3',4'-trihydroxy-2'-oxopentyl)-amino-4-oxopyrimidine => 7,8-Dihydroneopterin 3'-triphosphate. Reaction R04639 (Mesau_03809), as in step 4 of module M00988.
5) 7,8-Dihydroneopterin 3'-triphosphate => Dihydroneopterin phosphate. Reaction R04638.
6) Dihydroneopterin phosphate => 7,8-Dihydroneopterin. Reaction R04621.
7) 7,8-Dihydroneopterin => 6-(Hydroxymethyl)-7,8-dihydropterin. 7,8-Dihydroneopterin <=> Glycolaldehyde + 6-(Hydroxymethyl)-7,8-dihydropterin (R03504, EC 4.1.2.25). Catalysed by 7,8-dihydroneopterin aldolase/epimerase/oxygenase: Mesau_02871, Mesau_03912.
8) 6-(Hydroxymethyl)-7,8-dihydropterin => 6-Hydroxymethyl-7,8-dihydropterin diphosphate. ATP + 6-(Hydroxymethyl)-7,8-dihydropterin <=> AMP + 6-Hydroxymethyl-7,8-dihydropterin diphosphate (R03503, EC 2.7.6.3). Catalysed by 2-amino-4-hydroxy-6-hydroxymethyldihydropteridine diphosphokinase: Mesau_03913.
9) From the product of step 7: 6-(Hydroxymethyl)-7,8-dihydropterin => Dihydropteroate. 6-(Hydroxymethyl)-7,8-dihydropterin + 4-Aminobenzoate <=> Dihydropteroate + H2O (R03066, EC 2.5.1.15). Catalysed by dihydropteroate synthase: Mesau_03911.
10) From the product of step 8: 6-Hydroxymethyl-7,8-dihydropterin diphosphate => Dihydropteroate. 6-Hydroxymethyl-7,8-dihydropterin diphosphate + 4-Aminobenzoate <=> Diphosphate + Dihydropteroate (R03067, EC 2.5.1.15). Catalysed by dihydropteroate synthase: Mesau_03911.
11) Dihydropteroate => Dihydrofolate. ATP + Dihydropteroate + L-Glutamate <=> ADP + Orthophosphate + Dihydrofolate (R02237, EC 6.3.2.12, 6.3.2.17). Catalysed by dihydrofolate synthase / folylpolyglutamate synthase: Mesau_00398.
12) Dihydrofolate <=> Tetrahydrofolate. Tetrahydrofolate + NAD+ <=> Dihydrofolate + NADH + H+ (R00936, EC 1.5.1.3). Catalysed by dihydrofolate reductase: Mesau_03488. Alternatively: Tetrahydrofolate + NADP+ <=> Dihydrofolate + NADPH + H+ (R00939, EC 1.5.1.3). Catalysed by dihydrofolate reductase: Mesau_03488.

Further reactions:
* GTP => 2,5-Diamino-6-(5-phospho-D-ribosylamino)pyrimidin-4(3H)-one. GTP + 4 H2O <=> Formate + 2,5-Diamino-6-(5-phospho-D-ribosylamino)pyrimidin-4(3H)-one + 2 Orthophosphate (R00425, EC 3.5.4.25). Catalysed by 3,4-dihydroxy 2-butanone 4-phosphate synthase / GTP cyclohydrolase II: Mesau_05130.
* 7,8-Dihydroneopterin 3'-triphosphate => 6-Pyruvoyltetrahydropterin. 7,8-Dihydroneopterin 3'-triphosphate <=> 6-Pyruvoyltetrahydropterin + Triphosphate (R04286, EC 4.2.3.12). Catalysed by 6-pyruvoyltetrahydropterin/6-carboxytetrahydropterin synthase: Mesau_05612.
* 7,8-Dihydroneopterin => 7,8-Dihydroxanthopterin. 7,8-Dihydroneopterin + Oxygen <=> 7,8-Dihydroxanthopterin + Formate + Glycolaldehyde (R11037, EC 1.13.11.81). Catalysed by 7,8-dihydroneopterin aldolase/epimerase/oxygenase: Mesau_02871, Mesau_03912.
* 7,8-Dihydroneopterin <=> 7,8-Dihydromonapterin (R11073, EC 5.1.99.8). Catalysed by 7,8-dihydroneopterin aldolase/epimerase/oxygenase: Mesau_02871, Mesau_03912.
* Dihydrofolate <=> Folate. Dihydrofolate + NAD+ <=> Folate + NADH + H+ (R02235, EC 1.5.1.3). Catalysed by dihydrofolate reductase: Mesau_03488.
* Folate => Tetrahydrofolate. Tetrahydrofolate + 2 NAD+ <=> Folate + 2 NADH + 2 H+ (R00937, EC 1.5.1.3). Catalysed by dihydrofolate reductase: Mesau_03488.
* Tetrahydrofolate <=> THF-L-glutamate. ATP + Tetrahydrofolate + L-Glutamate <=> ADP + Orthophosphate + THF-L-glutamate (R00942, EC 6.3.2.17). Catalysed by dihydrofolate synthase / folylpolyglutamate synthase: Mesau_00398.
* Folate => Tetrahydrofolate. Tetrahydrofolate + 2 NADP+ <=> Folate + 2 NADPH + 2 H+ (R00940, EC 1.5.1.3). Catalysed by dihydrofolate reductase: Mesau_03488.
* Dihydrofolate <=> Folate. Dihydrofolate + NADP+ <=> Folate + NADPH + H+ (R02236, EC 1.5.1.3). Catalysed by dihydrofolate reductase: Mesau_03488.
* Tetrahydrobiopterin => 4a-Hydroxytetrahydrobiopterin. L-Phenylalanine + Tetrahydrobiopterin + Oxygen <=> L-Tyrosine + 4a-Hydroxytetrahydrobiopterin (R07211, EC 1.14.16.1). Catalysed by phenylalanine-4-hydroxylase: Mesau_00447.
* 4a-Hydroxytetrahydrobiopterin => Dihydrobiopterin. 4a-Hydroxytetrahydrobiopterin <=> Dihydrobiopterin + H2O (R04734, EC 4.2.1.96). Catalysed by 4a-hydroxytetrahydrobiopterin dehydratase: Mesau_00990.
* 7,8-Dihydrobiopterin => Tetrahydrobiopterin. Tetrahydrobiopterin + NADP+ <=> 7,8-Dihydrobiopterin + NADPH + H+ (R11765, EC 1.5.1.3). Catalysed by dihydrofolate reductase: Mesau_03488.
* Molybdoenzyme molybdenum cofactor => Guanylyl molybdenum cofactor. Molybdoenzyme molybdenum cofactor + GTP <=> Guanylyl molybdenum cofactor + Diphosphate (R11581, EC 2.7.7.77). Catalysed by molybdenum cofactor guanylyltransferase: Mesau_04098.
* Molybdoenzyme molybdenum cofactor => Cytidylyl molybdenum cofactor. Molybdoenzyme molybdenum cofactor + CTP <=> Cytidylyl molybdenum cofactor + Diphosphate (R11582, EC 2.7.7.76). Catalysed by molybdenum cofactor cytidylyltransferase: Mesau_04394.
* Chorismate => 4-Amino-4-deoxychorismate. Chorismate + L-Glutamine <=> 4-Amino-4-deoxychorismate + L-Glutamate (R01716, EC 2.6.1.85). Catalysed by para-aminobenzoate synthetase component I: Mesau_01952.
* 4-Amino-4-deoxychorismate => 4-Aminobenzoate. 4-Amino-4-deoxychorismate <=> 4-Aminobenzoate + Pyruvate (R05553, EC 4.1.3.38). Catalysed by 4-amino-4-deoxychorismate lyase: Mesau_01951.
* THF-polyglutamate <=> THF-polyglutamate. ATP + THF-polyglutamate(n) + L-Glutamate <=> ADP + Orthophosphate + THF-polyglutamate(n+1) (R04241, EC 6.3.2.17). Catalysed by dihydrofolate synthase / folylpolyglutamate synthase: Mesau_00398.

Modules complete in this genome:
* Molybdenum cofactor biosynthesis, GTP => molybdenum cofactor (M00880)
* PreQ1 biosynthesis, GTP => 7-Aminomethyl-7-deazaguanine (M00988)
